Pathway: Nonribosomal peptide structures - Limosilactobacillus portuensis
KEGG pathway lpor01054
Organism: Limosilactobacillus portuensis (Prokaryotes > Bacteria > Bacilli > Limosilactobacillus)
Genes are placed on KEGG's reference pathway by orthology. The organism may not use every step.
Class: Metabolism > Metabolism of terpenoids and polyketides

Genes
PRK60_07940: amino acid racemase [K01779; EC 5.1.1.13]
